L-lysine biosynthesis via DAP pathway in Salinicoccus sediminis

Class: Amino-acid biosynthesis. Proteins placed by automatic annotation (unreviewed entries).

Sub-pathway: (S)-tetrahydrodipicolinate from L-aspartate
Step 1 of 4: aspartate kinase (EC 2.7.2.4). Genes: WN59_00935 (A0A0M2SSH5), WN59_02145 (A0A0M2SSN1)
  L-aspartate + ATP = 4-phospho-L-aspartate + ADP [RHEA:23776]
Step 2 of 4: aspartate-semialdehyde dehydrogenase (EC 1.2.1.11). Genes: asd (WN59_02140, A0A0M2SLT5)
  L-aspartate 4-semialdehyde + phosphate + NADP(+) = 4-phospho-L-aspartate + NADPH + H(+) [RHEA:24284]
Step 3 of 4: 4-hydroxy-tetrahydrodipicolinate synthase (EC 4.3.3.7). Genes: dapA (WN59_02135, A0A0M2SN73)
  L-aspartate 4-semialdehyde + pyruvate = (2S,4S)-4-hydroxy-2,3,4,5-tetrahydrodipicolinate + H2O + H(+) [RHEA:34171]
Step 4 of 4: 4-hydroxy-tetrahydrodipicolinate reductase (EC 1.17.1.8). Genes: dapB (WN59_02130, A0A0M2SRN9)
  (S)-2,3,4,5-tetrahydrodipicolinate + NAD(+) + H2O = (2S,4S)-4-hydroxy-2,3,4,5-tetrahydrodipicolinate + NADH + H(+) [RHEA:35323]
  (S)-2,3,4,5-tetrahydrodipicolinate + NADP(+) + H2O = (2S,4S)-4-hydroxy-2,3,4,5-tetrahydrodipicolinate + NADPH + H(+) [RHEA:35331]

Sub-pathway: L-lysine from DL-2,6-diaminopimelate
Step 1 of 1: diaminopimelate decarboxylase (EC 4.1.1.20). Genes: lysA (WN59_02110, A0A0M2SN67)
  meso-2,6-diaminopimelate + H(+) = L-lysine + CO2 [RHEA:15101]

Sub-pathway: LL-2,6-diaminopimelate from (S)-tetrahydrodipicolinate (acetylase route)
Step 1 of 3: tetrahydrodipicolinate N-acetyltransferase (EC 2.3.1.89). Genes: dapH (WN59_02125, A0A0M2SPK4)
  (S)-2,3,4,5-tetrahydrodipicolinate + acetyl-CoA + H2O = L-2-acetamido-6-oxoheptanedioate + CoA [RHEA:13085]
